Lelliottia_amnigena_S16_bc16__testmultiplegenomes_RAST_fbamodel_SEED_model (TheMEMOLab/SalmonMicrobialGenomeAtlas_SMGA): Starch and sucrose metabolism
Organism: Lelliottia amnigena
14 reactions and 18 genes.
The model file names no subsystems; reactions are grouped by the subsystem or pathway that their identifiers have in BiGG, VMH, KEGG or MetaCyc, so a group may be only a fragment of its pathway.

1. ATP alpha D glucose 1 phosphate adenylyltransferase (rxn00695_c0), EC 2.7.7.27
   ATP + Glucose-1-phosphate => PPi + ADPglucose  (cytosol_0)
   Genes: Lelliottia_amnigena_S16_bc16__testmultiplegenomes.RAST.CDS.2752

2. Trehalose-6-phosphate phosphohydrolase (rxn02004_c0), EC 3.1.3.12
   H2O + Trehalose 6-phosphate => Phosphate + TRHL  (cytosol_0)
   Genes: Lelliottia_amnigena_S16_bc16__testmultiplegenomes.RAST.CDS.4400

3. alpha,alpha-Trehalose glucohydrolase (rxn00007_c0), EC 3.2.1.28
   H2O + TRHL <=> 2 D-Glucose  (cytosol_0)
   Genes: (Lelliottia_amnigena_S16_bc16__testmultiplegenomes.RAST.CDS.2673 or Lelliottia_amnigena_S16_bc16__testmultiplegenomes.RAST.CDS.2672) or (Lelliottia_amnigena_S16_bc16__testmultiplegenomes.RAST.CDS.4530 or Lelliottia_amnigena_S16_bc16__testmultiplegenomes.RAST.CDS.2672 or Lelliottia_amnigena_S16_bc16__testmultiplegenomes.RAST.CDS.2673)

4. Amylomaltase (maltotetraose) (rxn08127_c0), EC 2.4.1.25, 2.4.1.8, 3.2.1.20
   Maltose + Maltotetraose <=> D-Glucose + Maltopentaose  (cytosol_0)
   Genes: Lelliottia_amnigena_S16_bc16__testmultiplegenomes.RAST.CDS.2764 or Lelliottia_amnigena_S16_bc16__testmultiplegenomes.RAST.CDS.2763

5. Maltose phosphate 1 beta D glucosyltransferase (rxn01132_c0), EC 2.4.1.8
   Phosphate + Maltose <=> D-Glucose + beta-D-Glucose 1-phosphate  (cytosol_0)
   Genes: Lelliottia_amnigena_S16_bc16__testmultiplegenomes.RAST.CDS.2754

6. Amylomaltase (maltopentaose) (rxn08128_c0), EC 2.4.1.25, 2.4.1.8, 3.2.1.20
   Maltose + Maltopentaose <=> D-Glucose + Maltohexaose  (cytosol_0)
   Genes: Lelliottia_amnigena_S16_bc16__testmultiplegenomes.RAST.CDS.2764 or Lelliottia_amnigena_S16_bc16__testmultiplegenomes.RAST.CDS.2763

7. alpha,alpha-Trehalose-6-phosphate phosphoglucohydrolase (rxn00606_c0), EC 3.2.1.122, 3.2.1.93
   H2O + Trehalose 6-phosphate <=> D-Glucose + D-glucose-6-phosphate  (cytosol_0)
   Genes: Lelliottia_amnigena_S16_bc16__testmultiplegenomes.RAST.CDS.1900

8. Amylomaltase (maltotriose) (rxn08126_c0), EC 2.4.1.25, 2.4.1.8, 3.2.1.20
   Maltose + Amylotriose <=> D-Glucose + Maltotetraose  (cytosol_0)
   Genes: Lelliottia_amnigena_S16_bc16__testmultiplegenomes.RAST.CDS.2763 or Lelliottia_amnigena_S16_bc16__testmultiplegenomes.RAST.CDS.2764

9. Maltodextrin glucosidase (maltotriose) (rxn05746_c0), EC 2.4.1.8, 3.2.1.20
   H2O + Amylotriose <=> D-Glucose + Maltose  (cytosol_0)
   Genes: Lelliottia_amnigena_S16_bc16__testmultiplegenomes.RAST.CDS.1470

10. maltose glucohydrolase (rxn00022_c0), EC 3.2.1.20
   H2O + Maltose => 2 D-Glucose  (cytosol_0)
   Genes: Lelliottia_amnigena_S16_bc16__testmultiplegenomes.RAST.CDS.1470 or (Lelliottia_amnigena_S16_bc16__testmultiplegenomes.RAST.CDS.983 or Lelliottia_amnigena_S16_bc16__testmultiplegenomes.RAST.CDS.982)

11. Sucrose 6-phosphate fructohydrolase (rxn02760_c0), EC 3.2.1.26
   H2O + 6-Phosphosucrose <=> D-glucose-6-phosphate + D-Fructose  (cytosol_0)
   Genes: Lelliottia_amnigena_S16_bc16__testmultiplegenomes.RAST.CDS.4918

12. beta-D-Glucose 1-phosphate 1,6-phosphomutase (rxn01967_c0), EC 5.4.2.6
   beta-D-Glucose 6-phosphate => beta-D-Glucose 1-phosphate  (cytosol_0)
   Genes: Lelliottia_amnigena_S16_bc16__testmultiplegenomes.RAST.CDS.4739

13. Maltose-6'-phosphate 6-phosphoglucohydrolase (rxn00607_c0), EC 3.2.1.122
   H2O + maltose-6-phosphate => D-Glucose + D-glucose-6-phosphate  (cytosol_0)
   Genes: Lelliottia_amnigena_S16_bc16__testmultiplegenomes.RAST.CDS.2376 or Lelliottia_amnigena_S16_bc16__testmultiplegenomes.RAST.CDS.3731

14. cellobiose glucohydrolase (rxn00222_c0), EC 3.2.1.21, 3.2.1.74
   H2O + CELB => 2 D-Glucose  (cytosol_0)
   Genes: Lelliottia_amnigena_S16_bc16__testmultiplegenomes.RAST.CDS.4048 or Lelliottia_amnigena_S16_bc16__testmultiplegenomes.RAST.CDS.3372